Thyroid hormone biosynthesis in Halcyon senegalensis

Class: Hormone biosynthesis. Proteins placed by automatic annotation (unreviewed entries).

Member: NAD(P)H oxidase (H2O2-forming) (EC 1.6.3.1). Genes: Duox2 (HALSEN_R13285, A0A851Z2K2)
  NADPH + O2 + H(+) = H2O2 + NADP(+) [RHEA:11260]
  NADH + O2 + H(+) = H2O2 + NAD(+) [RHEA:11264]
